Teichoic acid biosynthesis - Alistipes dispar
KEGG pathway ada00552
Organism: Alistipes dispar (Prokaryotes > Bacteria > Bacteroidota > Alistipes)
Projected from a reference pathway through KEGG orthologs, so not all of it need apply to this organism.
Class: Metabolism > Glycan biosynthesis and metabolism

Teichoic acids (TAs) are a class of cell surface glycopolymers found in the cell wall of Gram-positive bacteria. They are anionic polymers consisting of glycerol phosphate (GroP) or ribitol phosphate (RboP) repeat units linked by phosphodiester bonds. There are two types of teichoic acids: wall teichoic acid (WTA), which is attached to peptidoglycan by a disaccharide linkage unit, and lipoteichoic acid (LTA), which is attached to the plasma membrane by the Glc-DAG anchor. The repat units of both WTA and LTA may further be modified by glycosyl residues and/or D-alanine esters, generating structural variations.

Reactions:
di-trans,poly-cis-Undecaprenyl diphosphate => di-trans,poly-cis-Undecaprenyl phosphate. di-trans,poly-cis-Undecaprenyl diphosphate + H2O <=> di-trans,poly-cis-Undecaprenyl phosphate + Orthophosphate (R05627, EC 3.6.1.27). Catalysed by undecaprenyl-diphosphatase: uppP (A5CPEGH6_14170); undecaprenyl-diphosphatase: A5CPEGH6_14880.
UDP-N-acetyl-D-glucosamine + di-trans,poly-cis-Undecaprenyl phosphate => N-Acetyl-alpha-D-glucosaminyl-diphospho-ditrans,octacis-undecaprenol. UDP-N-acetyl-D-glucosamine + di-trans,poly-cis-Undecaprenyl phosphate <=> N-Acetyl-alpha-D-glucosaminyl-diphospho-ditrans,octacis-undecaprenol + UMP (R12859, EC 2.7.8.33). Catalysed by UDP-GlcNAc:undecaprenyl-phosphate/decaprenyl-phosphate GlcNAc-1-phosphate transferase: A5CPEGH6_05070, A5CPEGH6_13450.
Phosphatidylglycerol + Glc2-DAG => GroP-Glc2DAG. Phosphatidylglycerol + Glc2-DAG <=> 1,2-Diacyl-sn-glycerol + GroP-Glc2DAG (R12900, EC 2.7.8.20). Catalysed by lipoteichoic acid synthase: A5CPEGH6_23840.
Phosphatidylglycerol + GroP-Glc2DAG => Polyglycerolphosphate lipoteichoic acid. n Phosphatidylglycerol + GroP-Glc2DAG <=> n 1,2-Diacyl-sn-glycerol + Polyglycerolphosphate lipoteichoic acid (R12901). Catalysed by lipoteichoic acid synthase: A5CPEGH6_23840.
Phosphatidylglycerol + GroP-Gal-Glc-DAG => Polyglycerolphosphate lipoteichoic acid. n Phosphatidylglycerol + GroP-Gal-Glc-DAG <=> n 1,2-Diacyl-sn-glycerol + Polyglycerolphosphate lipoteichoic acid (R12813). Catalysed by lipoteichoic acid synthase: A5CPEGH6_23840.
